Organism: Cognatundibacterium oligocarboniphilum. Proteins placed by automatic annotation (unreviewed entries).

Sub-pathway: L-serine from 3-phospho-D-glycerate
Step 2 of 3: phosphoserine transaminase (EC 2.6.1.52). Genes: serC (HV832_05725, A0A850QDC8)
  O-phospho-L-serine + 2-oxoglutarate = 3-phosphooxypyruvate + L-glutamate [RHEA:14329]
  4-(phosphooxy)-L-threonine + 2-oxoglutarate = (R)-3-hydroxy-2-oxo-4-phosphooxybutanoate + L-glutamate [RHEA:16573]
Step 3 of 3: phosphoserine phosphatase (EC 3.1.3.3). Genes: serB (HV832_10755, A0A850QG83)
  O-phospho-D-serine + H2O = D-serine + phosphate [RHEA:24873]
  O-phospho-L-serine + H2O = L-serine + phosphate [RHEA:21208]

Pathway: L-serine biosynthesis (amino-acid biosynthesis) in Cognatundibacterium oligocarboniphilum.
